Ubiquinone biosynthesis in Candidatus Regiella insecticola 5.15

Class: Cofactor biosynthesis. Proteins placed by automatic annotation (unreviewed entries).

Member: 4-hydroxybenzoate polyprenyltransferase (EC 2.5.1.39). Genes: ubiA (Rin_00000310, G2GWA3)
  all-trans-octaprenyl diphosphate + 4-hydroxybenzoate = 4-hydroxy-3-(all-trans-octaprenyl)benzoate + diphosphate [RHEA:27782]
Member: 2-methoxy-6-polyprenyl-1,4-benzoquinol methylase (EC 2.1.1.201); demethylmenaquinone methyltransferase (EC 2.1.1.163). Genes: ubiE (Rin_00010450, G2GZ30)
  a 2-methoxy-6-(all-trans-polyprenyl)benzene-1,4-diol + S-adenosyl-L-methionine = a 5-methoxy-2-methyl-3-(all-trans-polyprenyl)benzene-1,4-diol + S-adenosyl-L-homocysteine + H(+) [RHEA:28286]
  a 2-demethylmenaquinol + S-adenosyl-L-methionine = a menaquinol + S-adenosyl-L-homocysteine + H(+) [RHEA:42640]
Member: 3-demethylubiquinol 3-O-methyltransferase (EC 2.1.1.64); 2-polyprenyl-6-hydroxyphenol methylase (EC 2.1.1.222). Genes: ubiG (Rin_00003110, G2GX25)
  a 3-demethylubiquinol + S-adenosyl-L-methionine = a ubiquinol + S-adenosyl-L-homocysteine + H(+) [RHEA:44380]
  a 3-(all-trans-polyprenyl)benzene-1,2-diol + S-adenosyl-L-methionine = a 2-methoxy-6-(all-trans-polyprenyl)phenol + S-adenosyl-L-homocysteine + H(+) [RHEA:31411]
Other members. Genes: ubiB (Rin_00010430, G2GZ28), ubiJ (Rin_00010440, G2GZ29), Rin_00012390 (G2GZL6), Rin_00016340 (G2H0Q3), Rin_00018820 (G2H1E0)
